Organism: Coprobacillus cateniformis. Proteins placed by automatic annotation (unreviewed entries).

Sub-pathway: 4-methyl-5-(2-phosphoethyl)-thiazole from 5-(2-hydroxyethyl)-4-methylthiazole
Step 1 of 1: hydroxyethylthiazole kinase (EC 2.7.1.50). Genes: thiM (HMPREF9488_01824, E7GAN4)
  5-(2-hydroxyethyl)-4-methylthiazole + ATP = 4-methyl-5-(2-phosphooxyethyl)-thiazole + ADP + H(+) [RHEA:24212]

Sub-pathway: thiamine phosphate from 4-amino-2-methyl-5-diphosphomethylpyrimidine and 4-methyl-5-(2-phosphoethyl)-thiazole
Step 1 of 1: thiamine phosphate synthase (EC 2.5.1.3). Genes: thiE (HMPREF9488_01823, E7GAN3)
  2-[(2R,5Z)-2-carboxy-4-methylthiazol-5(2H)-ylidene]ethyl phosphate + 4-amino-2-methyl-5-(diphosphooxymethyl)pyrimidine + 2 H(+) = thiamine phosphate + CO2 + diphosphate [RHEA:47844]
  2-(2-carboxy-4-methylthiazol-5-yl)ethyl phosphate + 4-amino-2-methyl-5-(diphosphooxymethyl)pyrimidine + 2 H(+) = thiamine phosphate + CO2 + diphosphate [RHEA:47848]
  4-methyl-5-(2-phosphooxyethyl)-thiazole + 4-amino-2-methyl-5-(diphosphooxymethyl)pyrimidine + H(+) = thiamine phosphate + diphosphate [RHEA:22328]

Not placed at a step:
Member: tRNA uracil 4-sulfurtransferase (EC 2.8.1.4). Genes: thiI (HMPREF9488_03523, E7GFI0)
  [ThiI sulfur-carrier protein]-S-sulfanyl-L-cysteine + a uridine in tRNA + 2 reduced [2Fe-2S]-[ferredoxin] + ATP + H(+) = [ThiI sulfur-carrier protein]-L-cysteine + a 4-thiouridine in tRNA + 2 oxidized [2Fe-2S]-[ferredoxin] + AMP + diphosphate [RHEA:24176]
  [ThiS sulfur-carrier protein]-C-terminal Gly-Gly-AMP + S-sulfanyl-L-cysteinyl-[cysteine desulfurase] + AH2 = [ThiS sulfur-carrier protein]-C-terminal-Gly-aminoethanethioate + L-cysteinyl-[cysteine desulfurase] + A + AMP + 2 H(+) [RHEA:43340]

Pathway: thiamine diphosphate biosynthesis (cofactor biosynthesis) in Coprobacillus cateniformis.
